One subsystem of EMBL GEMs Desulfosporosinus lacus DSM 15449, a genome-scale metabolic model of Desulfosporosinus lacus DSM 15449: 13 reactions and 13 genes.
The model file names no subsystems; reactions are grouped by the subsystem or pathway that their identifiers have in BiGG, VMH, KEGG or MetaCyc, so a group may be only a fragment of its pathway.

reaction | equation | compartment | EC | gene rule | PMID
Phosphoribosylpyrophosphate synthetase | ATP + Alpha-D-Ribose 5-phosphate <=> AMP + H+ + 5-Phospho-alpha-D-ribose 1-diphosphate | cytosol | 2.7.6.1 | WP_073026897.1 | -
ATP phosphoribosyltransferase | ATP + 5-Phospho-alpha-D-ribose 1-diphosphate => Diphosphate + 1-(5-Phosphoribosyl)-ATP | cytosol | 2.4.2.17 | WP_073029855.1 | -
Phosphoribosyl-ATP pyrophosphatase | H2O + 1-(5-Phosphoribosyl)-ATP => H+ + Diphosphate + 1-(5-Phosphoribosyl)-AMP | cytosol | 3.6.1.31 | WP_073029862.1 | -
Phosphoribosyl-AMP cyclohydrolase | H2O + 1-(5-Phosphoribosyl)-AMP => 1-(5-Phosphoribosyl)-5-[(5-phosphoribosylamino)methylideneamino]imidazole-4-carboxamide | cytosol | 3.5.4.19 | WP_073029862.1 | -
1-(5-phosphoribosyl)-5-[(5-phosphoribosylamino)methylideneamino)imidazole-4-carboxamide isomerase | 1-(5-Phosphoribosyl)-5-[(5-phosphoribosylamino)methylideneamino]imidazole-4-carboxamide <=> 5-[(5-phospho-1-deoxyribulos-1-ylamino)methylideneamino]-1-(5-phosphoribosyl)imidazole-4-carboxamide | cytosol | 5.3.1.16 | WP_073029860.1 or WP_073031314.1 | -
Imidazole-glycerol-3-phosphate synthase | L-Glutamine + 5-[(5-phospho-1-deoxyribulos-1-ylamino)methylideneamino]-1-(5-phosphoribosyl)imidazole-4-carboxamide => 5-Amino-1-(5-Phospho-D-ribosyl)imidazole-4-carboxamide + D-erythro-1-(Imidazol-4-yl)glycerol 3-phosphate + L-Glutamate + H+ | cytosol | 4.1.3.- | WP_073029861.1 or (WP_073029859.1 and WP_073029861.1) | -
Imidazoleglycerol-phosphate dehydratase | D-erythro-1-(Imidazol-4-yl)glycerol 3-phosphate => H2O + 3-(Imidazol-4-yl)-2-oxopropyl phosphate | cytosol | 4.2.1.19 | WP_073029858.1 | -
Histidinol-phosphate transaminase | L-Glutamate + 3-(Imidazol-4-yl)-2-oxopropyl phosphate => 2-Oxoglutarate + L-Histidinol phosphate | cytosol | 2.6.1.9 | WP_073029857.1 | -
Histidinol-phosphatase | H2O + L-Histidinol phosphate => L-Histidinol + Phosphate | cytosol | 3.1.3.15 | WP_073029858.1 | -
Histidinol dehydrogenase | H2O + L-Histidinol + 2 NAD+ => 3 H+ + L-Histidine + 2 NADH | cytosol | 1.1.1.23 | WP_073029856.1 | -
Histidase r | L-Histidine => Ammonium + Urocanate | cytosol | 4.3.1.3 | WP_073032716.1 | -
Urocanase | H2O + Urocanate => 4-Imidazolone-5-propanoate | cytosol | 4.2.1.49 | WP_073028738.1 | -
Imidazolonepropionase | H2O + 4-Imidazolone-5-propanoate => H+ + N-Formimidoyl-L-glutamate | cytosol | 3.5.2.7 | WP_073028735.1 | -

Genes: WP_073029855.1, WP_073032716.1, WP_073029856.1, WP_073029858.1, WP_073029857.1, WP_073029861.1, WP_073029859.1, WP_073028735.1, WP_073029862.1, WP_073029860.1, WP_073031314.1, WP_073026897.1, WP_073028738.1

Subsystem: Histidine metabolism